One subsystem of AGORA2 Faecalibacterium cf prausnitzii KLE1255, a genome-scale metabolic model of Faecalibacterium cf prausnitzii KLE1255, version 2.01: 11 reactions and 9 genes.

1. alkaline phosphatase (Dihydroneopterin), EC 3.1.3.1
   7,8-dihydroneopterin 3-triphosphate(4-) + 3 H2O → Dihydroneopterin + 2 H+ + 3 phosphate  (cytosol)
   Genes: 748224.3.peg.1817

2. Meso-diaminopimelate D-dehydrogenase, EC 1.4.1.16
   meso-2,6-Diaminoheptanedioate + H2O + NADP+ ⇌ H+ + L-2-Amino-6-oxopimelate + NADPH + Ammonium  (cytosol)
   Genes: 748224.3.1098.peg

3. dihydrofolate synthase, EC 6.3.2.12
   ATP + Dihydropteroate + L-glutamate → ADP + 7,8-Dihydrofolate + H+ + phosphate  (cytosol)
   Genes: 748224.3.1871_11_19.peg

4. Formiminotetrahydrofolate Cyclodeaminase (Ec 4.3.1.4), EC 3.2.1.18
   5-Formiminotetrahydrofolate + 2 H+ ⇌ 5,10-Methenyltetrahydrofolate + Ammonium  (cytosol)
   Genes: 748224.3.peg.1266

5. Methenyltetrahydrofolate Cyclohydrolase, EC 3.5.4.9
   H2O + 5,10-Methenyltetrahydrofolate ⇌ 10-Formyltetrahydrofolate + H+  (cytosol)
   Genes: 748224.3.peg.1265 or 748224.3.peg.2037

6. Folylpolyglutamate Synthetase (10Fthf), EC 6.3.2.17
   10-Formyltetrahydrofolate + ATP + 4 L-glutamate → 10-formyltetrahydrofolate-[Glu](5) + ADP + 3 H2O + H+ + phosphate  (cytosol)
   Genes: 748224.3.peg.1871

7. Methylenetetrahydrofolate Dehydrogenase (NADP), EC 1.5.1.5
   5,10-Methylenetetrahydrofolate + NADP+ ⇌ 5,10-Methenyltetrahydrofolate + NADPH  (cytosol)
   Genes: 748224.3.peg.1265

8. TetrahydrofolateL-glutamate gamma-ligase (ADP-forming), EC 6.3.2.17
   ATP + L-glutamate + 5,6,7,8-Tetrahydrofolate → ADP + H+ + phosphate + Tetrahydrofolyl-[Glu](2)  (cytosol)
   Genes: 748224.3.1871_11_19.peg

9. 5-Formethyltetrahydrofolate Cyclo-Ligase, EC 6.3.3.2
   5-formyltetrahydrofolate(2-) + ATP → ADP + 5,10-Methenyltetrahydrofolate + phosphate  (cytosol)
   Genes: 748224.3.peg.1267

10. Formate-Tetrahydrofolate Ligase, EC 6.3.2.17
   ATP + Formate + 5,6,7,8-Tetrahydrofolate → 10-Formyltetrahydrofolate + ADP + phosphate  (cytosol)
   Genes: 748224.3.peg.2037

11. methylenetetrahydrofolate reductase NADPH2, EC 1.5.1.20
   5-Methyltetrahydrofolate + NADP+ ⇌ 2 H+ + 5,10-Methylenetetrahydrofolate + NADPH  (cytosol)
   Genes: 748224.3.peg.2336

Subsystem: Folate metabolism